Pathway: Lysine degradation - Desulfomarina profundi
KEGG pathway dbk00310
Organism: Desulfomarina profundi (Prokaryotes > Bacteria > Thermodesulfobacteriota > Desulfomarina)
Derived from the reference map by orthology, which does not show that the pathway is active here.
Only part of this genome's gene assignments is listed here.
Class: Metabolism > Amino acid metabolism

[Reactions]
Glutaryl-CoA => Crotonoyl-CoA. Glutaryl-CoA + Electron-transferring flavoprotein <=> Crotonoyl-CoA + Reduced electron-transferring flavoprotein + CO2 (R02488, EC 1.3.8.6). Catalysed by glutaryl-CoA dehydrogenase: DGMP_09530.
Acetoacetyl-CoA => Acetyl-CoA. 2 Acetyl-CoA <=> CoA + Acetoacetyl-CoA (R00238, EC 2.3.1.9). Catalysed by acetyl-CoA C-acetyltransferase: thl (DGMP_12190), DGMP_31400, DGMP_37550.
L-Lysine <=> D-Lysine (R00460, EC 5.1.1.10). Catalysed by amino-acid racemase: DGMP_36960.
Enzyme N6-(dihydrolipoyl)lysine => Enzyme N6-(lipoyl)lysine. Enzyme N6-(dihydrolipoyl)lysine + NAD+ <=> Enzyme N6-(lipoyl)lysine + NADH + H+ (R07618, EC 1.8.1.4). Catalysed by dihydrolipoyl dehydrogenase: lpdA_1 (DGMP_02010), lpdA_2 (DGMP_30430).
L-Lysine <=> (3S)-3,6-Diaminohexanoate (R00461, EC 5.4.3.2). Catalysed by lysine 2,3-aminomutase: DGMP_01880, yjeK (DGMP_15710).
D-Lysine <=> 6-Amino-2-oxohexanoate. D-Lysine + 2-Oxo acid <=> 6-Amino-2-oxohexanoate + D-Amino acid (R02851, EC 2.6.1.21). Catalysed by D-alanine transaminase: DGMP_05240.
